Murein Recycling in Oceanobacillus oncorhynchi Oc5
Subsystem of EMBL GEMs Oceanobacillus oncorhynchi Oc5, a genome-scale metabolic model of Oceanobacillus oncorhynchi Oc5. It holds 19 reactions and 10 genes.
The model file names no subsystems; reactions are grouped by the subsystem or pathway that their identifiers have in BiGG, VMH, KEGG or MetaCyc, so a group may be only a fragment of its pathway.

reaction | equation | compartment | EC | gene rule | PMID
Murein D,D-endopeptidase (murein5px4p) (periplasm) | H2O + Two disacharide linked murein units, pentapeptide crosslinked tetrapeptide (A2pm->D-ala) (middle of chain) => Two linked disacharide pentapeptide and tetrapeptide murein units (uncrosslinked, middle of chain) | periplasm | - | WP_042534538.1 | -
Murein D,D-endopeptidase (murein4px4px4p) (periplasm) | H2O + Three disacharide linked murein units (tetrapeptide crosslinked tetrapeptide (A2pm->D-ala) & tetrapeptide corsslinked tetrapeptide (A2pm->D-ala)) (middle of chain) => Three disacharide linked murein units (tetrapeptide crosslinked tetrapeptide (A2pm->D-ala), one uncrosslinked tetrapaptide) (middle of chain) | periplasm | - | WP_042534538.1 | -
Murein lytic transglycosylase (murein4px4p4p) (periplasm) | Three disacharide linked murein units (tetrapeptide crosslinked tetrapeptide (A2pm->D-ala), one uncrosslinked tetrapaptide) (middle of chain) => N-Acetyl-D-glucosamine(anhydrous)N-Acetylmuramyl-tetrapeptide + Two disacharide linked murein units, tetrapeptide corsslinked tetrapeptide (A2pm->D-ala) (middle of chain) | periplasm | - | WP_052484897.1 or WP_052485082.1 | -
GlcNAc-anhMurNAc tetrapeptide transport in via proton symport (periplasm) | N-Acetyl-D-glucosamine(anhydrous)N-Acetylmuramyl-tetrapeptide [periplasm] + H+ [periplasm] => N-Acetyl-D-glucosamine(anhydrous)N-Acetylmuramyl-tetrapeptide [cytosol] + H+ [cytosol] | several | - | - | -
N-Acetyl-D-glucosamine(anhydrous)N-Acetylmuramyl-tetrapeptide amidase | N-Acetyl-D-glucosamine(anhydrous)N-Acetylmuramyl-tetrapeptide + H2O => L-alanine-D-glutamate-meso-2,6-diaminoheptanedioate-D-alanine + N-Acetyl-D-glucosamine(anhydrous)N-Acetylmuramic acid | cytosol | - | WP_042533134.1 | -
Tetrapeptide L,D-carboxypeptidase | L-alanine-D-glutamate-meso-2,6-diaminoheptanedioate-D-alanine + H2O => L-alanine-D-glutamate-meso-2,6-diaminoheptanedioate + D-Alanine | cytosol | - | WP_042529529.1 | -
L-alanyl-gamma-D-glutamyl-meso-diaminopimelate hydrolase | L-alanine-D-glutamate-meso-2,6-diaminoheptanedioate + H2O => Meso-2,6-Diaminoheptanedioate + L-alanine-D-glutamate | cytosol | - | - | -
L-alanyl-gamma-glutamate epimerase | L-alanine-D-glutamate <=> L-alanine-L-glutamate | cytosol | 5.1.1.20 | WP_042529348.1 | -
L-alanyl-gamma-L-glutamate peptidase | L-alanine-L-glutamate + H2O => L-Alanine + L-Glutamate | cytosol | 3.4.13.18 | WP_042534270.1 | -
N-Acetyl-D-glucosamine(anhydrous)N-Acetylmuramyl beta -1,4-N-acetylglucosaminidase | N-Acetyl-D-glucosamine(anhydrous)N-Acetylmuramic acid + H2O => N-Acetyl-D-glucosamine + 1,6-anhydrous-N-Acetylmuramate | cytosol | - | - | -
N-acetylglucosamine kinase | N-Acetyl-D-glucosamine + ATP => N-Acetyl-D-glucosamine 6-phosphate + ADP + H+ | cytosol | 2.7.1.59 | - | -
1,6-anhydrous-N-Acetylmuramate kinase | 1,6-anhydrous-N-Acetylmuramate + ATP + H2O => N-acetylmuramate 6-phosphate + ADP + H+ | cytosol | - | WP_042531413.1 | -
N-Acetyl-D-glucosamine(anhydrous)N-Acetylmuramyl-tetrapeptide L,D-carboxypeptidase | N-Acetyl-D-glucosamine(anhydrous)N-Acetylmuramyl-tetrapeptide + H2O => D-Alanine + N-Acetyl-D-glucosamine(anhydrous)N-Acetylmuramyl-tripeptide | cytosol | - | WP_042529529.1 | -
N-Acetyl-D-glucosamine(anhydrous)N-Acetylmuramyl-tripeptide amidase | N-Acetyl-D-glucosamine(anhydrous)N-Acetylmuramyl-tripeptide + H2O => L-alanine-D-glutamate-meso-2,6-diaminoheptanedioate + N-Acetyl-D-glucosamine(anhydrous)N-Acetylmuramic acid | cytosol | - | WP_042533134.1 | -
Murein D,D-endopeptidase (murein4px4p) (periplasm) | H2O + Two disacharide linked murein units, tetrapeptide corsslinked tetrapeptide (A2pm->D-ala) (middle of chain) => Two linked disacharide tetrapeptide murein units (uncrosslinked, middle of chain) | periplasm | - | WP_042534538.1 | -
Murein lytic transglycosylase (murein4p4p) (periplasm) | Two linked disacharide tetrapeptide murein units (uncrosslinked, middle of chain) => 2 N-Acetyl-D-glucosamine(anhydrous)N-Acetylmuramyl-tetrapeptide | periplasm | - | WP_052484897.1 or WP_052485082.1 | -
Murein L,D-endopeptidase (murein5px3p) (periplasm) | H2O + Two disacharide linked murein units, pentapeptide corsslinked tripeptide (A2pm->A2pm) (middle of chain) => Two linked disacharide pentapeptide and tripeptide murein units (uncrosslinked, middle of chain) | periplasm | - | WP_042534955.1 or WP_052484913.1 | -
Murein lytic transglycosylase (murein4p3p) (periplasm) | Two linked disacharide tetrapeptide and tripeptide murein units (uncrosslinked, middle of chain) => N-Acetyl-D-glucosamine(anhydrous)N-Acetylmuramyl-tripeptide + N-Acetyl-D-glucosamine(anhydrous)N-Acetylmuramyl-tetrapeptide | periplasm | - | WP_052484897.1 or WP_052485082.1 | -
GlcNAc-anhMurNAc tripeptide transport in via proton symport (periplasm) | N-Acetyl-D-glucosamine(anhydrous)N-Acetylmuramyl-tripeptide [periplasm] + H+ [periplasm] => N-Acetyl-D-glucosamine(anhydrous)N-Acetylmuramyl-tripeptide [cytosol] + H+ [cytosol] | several | - | - | -

Genes: WP_042529529.1, WP_042533134.1, WP_042529348.1, WP_042531413.1, WP_042534270.1, WP_042534538.1, WP_042534955.1, WP_052484913.1, WP_052484897.1, WP_052485082.1